RNA biosynthesis > DNA-dependent RNA polymerase (Pol) complexes > Pol I catalytic components
Punica granatum, MapMan bin assignment (PLAZA 5.0)

Identifier: 15.1.1
Parent bin: RNA biosynthesis > DNA-dependent RNA polymerase (Pol) complexes
Child terms with annotated genes: RNA biosynthesis > DNA-dependent RNA polymerase (Pol) complexes > Pol I catalytic components > subunit 1 (1); RNA biosynthesis > DNA-dependent RNA polymerase (Pol) complexes > Pol I catalytic components > subunit 2 (1)

RNA biosynthesis > DNA-dependent RNA polymerase (Pol) complexes > Pol I catalytic components > subunit 1 (1):
PGR042G3811

RNA biosynthesis > DNA-dependent RNA polymerase (Pol) complexes > Pol I catalytic components > subunit 2 (1):
PGR031G2571
